Organism: Lactobacillus pasteurii DSM 23907 = CRBIP 24.76. Proteins placed by automatic annotation (unreviewed entries).

Sub-pathway: 5,6,7,8-tetrahydrofolate from 7,8-dihydrofolate
Step 1 of 1: dihydrofolate reductase (EC 1.5.1.3). Genes: BN53_06110 (I7JYL6)
  (6S)-5,6,7,8-tetrahydrofolate + NADP(+) = 7,8-dihydrofolate + NADPH + H(+) [RHEA:15009]

Pathway: tetrahydrofolate biosynthesis (cofactor biosynthesis) in Lactobacillus pasteurii DSM 23907 = CRBIP 24.76.
